A KEGG organism pathway
Organism: Lolium perenne (perennial ryegrass) (Eukaryotes > Plants > Monocots > Grass family)
The steps and any description are KEGG's general ones. This genome's genes are matched to them by orthology.

Genes
* 127292005: protein transport protein SEC13 homolog B-like [K14004]
* 127292233: RNA-binding protein 8A [K12876]
* 127292586: elongation factor 1-alpha [K03231]
* 127292690: nucleoporin p58/p45 [K14307]
* 127293277: pinin [K13114]
* 127293299: importin-5 [K20222]
* 127294675: THO complex subunit 4 [K12881]
* 127294677: nuclear pore complex protein Nup98-Nup96 [K14297]
* 127294796: THO complex subunit 4 [K12881]
* 127295007: transportin-3 [K15436]
* 127295414: nuclear pore complex protein Nup107 [K14301]
* 127295790: importin subunit beta-1 [K14293]
* 127295862: elongation factor 1-alpha [K03231]
* 127295864: elongation factor 1-alpha [K03231]
* 127295971: THO complex subunit 4 [K12881]
* 127296039: serine/arginine repetitive matrix protein 1 [K13171]
* 127296144: partner of Y14 and mago [K14294]
* 127296150: importin-4 [K20221]
* 127296234: nuclear pore complex protein Nup133 [K14300]
* 127296438: nuclear pore complex protein Nup155 [K14312]
* 127296536: snurportin-1 [K13151]
* 127296791: DEAD-box ATP-dependent RNA helicase 38 [K18655; EC 5.6.2.7]
* 127296921: nuclear pore complex protein Nup98-Nup96 [K14297]
* 127297297: ubiquitin-conjugating enzyme E2 I [K10577]
* 127297632: THO complex subunit 1 [K12878]
* 127297635: GTP-binding nuclear protein Ran [K07936]
* 127297636: GTP-binding nuclear protein Ran [K07936]
* 127297638: GTP-binding nuclear protein Ran [K07936]
* 127299199: importin subunit beta-1 [K14293]
* 127299206: importin subunit beta-1 [K14293]
* 127299958: aladin [K14320]
* 127300224: THO complex subunit 4 [K12881]
* 127300419: exportin-4 [K25203]
* 127300505: transportin-3 [K15436]
* 127300598: THO complex subunit 3 [K12880]
* 127300818: THO complex subunit 6 [K13175]
* 127301391: protein transport protein SEC13 homolog A [K14004]
* 127301805: nucleoporin p58/p45 [K14307]
* 127302224: eukaryotic initiation factor 4A-III homolog A-like [K13025; EC 5.6.2.7]
* 127303043: nuclear pore complex protein Nup210 [K14314]
* 127305942: THO complex subunit 5 [K13174]
* 127306055: nucleoprotein TPR [K09291]
* 127306090: importin subunit beta-1 [K14293]
* 127306644: nucleoporin NDC1 [K14315]
* 127307135: nuclear cap-binding protein subunit 2 [K12883]
* 127307231: ubiquitin-conjugating enzyme E2 I [K10577]
* 127307317: nucleoporin GLE1 [K18723]
* 127307645: nuclear pore complex protein Nup205 [K14310]
* 127308391: nuclear pore complex protein Nup160 [K14303]
* 127308665: histone deacetylase complex subunit SAP18 [K14324]
* 127310978: 60S ribosomal export protein NMD3 [K07562]
* 127311873: transportin-1 [K18752]
* 127312201: THO complex subunit 2 [K12879]
* 127312573: nucleoporin-like protein 2 [K14321]
* 127313478: GTP-binding nuclear protein Ran [K07936]
* 127313482: GTP-binding nuclear protein Ran [K07936]
* 127314200: protein mago nashi [K12877]
* 127314268: Ran GTPase-activating protein 1 [K14319]
* 127314684: Ran GTPase-activating protein 1 [K14319]
* 127314917: THO complex subunit 7 [K13176]
* 127317267: importin-9 [K20224]
* 127317358: THO complex subunit 4 [K12881]
* 127318351: nuclear pore complex protein Nup98-Nup96 [K14297]
* 127318666: THO complex subunit 4 [K12881]
* 127321682: nuclear pore complex protein Nup188 [K14311]
* 127323214: nuclear cap-binding protein subunit 1 [K12882]
* 127323636: importin subunit beta-1 [K14293]
* 127323694: importin subunit beta-1 [K14293]
* 127323695: importin subunit beta-1 [K14293]
* 127325727: regulator of nonsense transcripts 2 [K14327]
* 127325941: importin-7 [K20223]
* 127326265: mRNA export factor [K14298]
* 127326770: nuclear pore complex protein Nup53 [K14313]
* 127326806: eukaryotic initiation factor 4A-III homolog A [K13025; EC 5.6.2.7]
* 127326974: exportin-5 [K14289]
* 127327741: GTP-binding nuclear protein Ran [K07936]
* 127327853: uncharacterized protein [K20724]
* 127327856: uncharacterized protein isoform X1 [K20724]
* 127327931: DEAD-box ATP-dependent RNA helicase 15-like isoform X1 [K12812; EC 5.6.2.7]
* 127331343: elongation factor 1-alpha [K03231]
* 127331361: importin-11 [K25201]
* 127331425: importin subunit alpha-6/7 [K15042]
* 127331456: nuclear pore complex protein Nup214 [K14317]
* 127332073: apoptotic chromatin condensation inducer in the nucleus [K12875]
* 127332074: apoptotic chromatin condensation inducer in the nucleus [K12875]
* 127332098: nuclear pore complex protein Nup93 [K14309]
* 127332313: apoptotic chromatin condensation inducer in the nucleus [K12875]
* 127332695: exportin-T [K14288]
* 127332939: importin-5 [K20222]
* 127333423: nuclear pore complex protein Nup54 [K14308]
* 127333538: THO complex subunit 4 [K12881]
* 127333755: regulator of nonsense transcripts 1 homolog isoform X1 [K14326; EC 5.6.2.5, 5.6.2.3]
* 127334232: importin-7 [K20223]
* 127334670: protein mago nashi [K12877]
* 127334934: regulator of nonsense transcripts 3 [K14328]
* 127335638: regulator of nonsense transcripts 2 [K14327]
* 127336038: elongation factor 1-alpha [K03231]
* 127336286: nuclear pore complex protein Nup88 [K14318]
* 127336460: ubiquitin-conjugating enzyme E2 I [K10577]
* 127336462: ubiquitin-conjugating enzyme E2 I [K10577]
* 127337136: eukaryotic initiation factor 4A-III homolog A-like [K13025; EC 5.6.2.7]
* 127341319: importin subunit alpha-6/7 [K15042]
* 127341818: nuclear pore complex protein Nup53 [K14313]
* 127341923: protein transport protein SEC13 homolog A [K14004]
* 127342081: exportin-2 (importin alpha re-exporter) [K18423]
* 127342273: importin subunit alpha-6/7 [K15042]
* 127342280: nuclear pore complex protein Nup98-Nup96 [K14297]
* 127342536: exportin-7 [K18460]
* 127342630: phosphorylated adapter RNA export protein [K14291]
* 127342656: DEAD-box ATP-dependent RNA helicase 15 [K12812; EC 5.6.2.7]
* 127342853: uncharacterized protein [K20724]
* 127342983: protein SEH1 [K14299]
* 127343063: mRNA export factor [K14298]
* 127343089: uncharacterized protein [K20724]
* 127343826: nuclear pore complex protein Nup85 [K14304]
* 127344393: nuclear pore complex protein Nup62 [K14306]
* 127344958: THO complex subunit 7 [K13176]
* 127345930: RNA-binding protein with serine-rich domain 1 [K14325]
* 127345931: importin subunit beta-1 [K14293]
* 127346944: RNA-binding protein 8A [K12876]
* 127347750: importin subunit beta-1 [K14293]
* 127349330: importin subunit alpha-6/7 [K15042]
* 127349377: exportin-1 [K14290]
* 139829720: elongation factor 1-alpha [K03231]
* 139829751: ubiquitin-conjugating enzyme E2 I [K10577]

The pathway described above: Nucleocytoplasmic transport - Lolium perenne (perennial ryegrass)
KEGG pathway lper03013
Class: Genetic Information Processing > Translation

The exchange of molecules between the nucleus and cytoplasm is mediated through nuclear pore complexes (NPCs) embedded in the nuclear envelope. The NPC is composed of highly conserved, distinct structural modules: the inner pore ring, the cytoplasmic and nuclear rings as well as the cytoplasmic filaments and the nuclear basket. Nuclear transport receptors (e.g. importins and exportins) mediate translocation of cargos through the NPC. Cargo proteins harbouring a nuclear export signal (NES) bind to exportins and Ran-GTP to form an export complex in the nucleoplasm. Nuclear export of bulk mRNA is provided by the non-karyopherin transport proteins TAP-p15 in a Ran-GTP-independent manner. Several EJC factors are known to function in mRNA export.

Related pathways
* mRNA surveillance pathway
